Glycine, serine and threonine metabolism - Desulforamulus ruminis
KEGG pathway dru00260
Organism: Desulforamulus ruminis (Prokaryotes > Bacteria > Clostridia > Desulforamulus)
The steps and any description are KEGG's general ones. This genome's genes are matched to them by orthology.
Class: Metabolism > Amino acid metabolism

Serine is derived from 3-phospho-D-glycerate, an intermediate of glycolysis, and glycine is derived from serine. Threonine is an essential amino acid, which animals cannot synthesize. In bacteria and plants, threonine is derived from aspartate.

Threonine biosynthesis, aspartate => homoserine => threonine (module M00018, complete in this genome)
1. L-Aspartate => 4-Phospho-L-aspartate. ATP + L-Aspartate <=> ADP + 4-Phospho-L-aspartate (R00480, EC 2.7.2.4). Catalysed by aspartate kinase: Desru_1918, Desru_2926.
2. 4-Phospho-L-aspartate => L-Aspartate 4-semialdehyde. L-Aspartate 4-semialdehyde + Orthophosphate + NADP+ <=> 4-Phospho-L-aspartate + NADPH + H+ (R02291, EC 1.2.1.11). Catalysed by aspartate-semialdehyde dehydrogenase: Desru_1917.
3. L-Aspartate 4-semialdehyde <=> L-Homoserine. L-Homoserine + NAD+ <=> L-Aspartate 4-semialdehyde + NADH + H+ (R01773, EC 1.1.1.3). Catalysed by homoserine dehydrogenase: Desru_2928. Alternatively: L-Homoserine + NADP+ <=> L-Aspartate 4-semialdehyde + NADPH + H+ (R01775, EC 1.1.1.3). Catalysed by homoserine dehydrogenase: Desru_2928.
4. L-Homoserine => O-Phospho-L-homoserine. ATP + L-Homoserine <=> ADP + O-Phospho-L-homoserine (R01771, EC 2.7.1.39). Catalysed by homoserine kinase: Desru_2927.
5. O-Phospho-L-homoserine => L-Threonine. O-Phospho-L-homoserine + H2O <=> L-Threonine + Orthophosphate (R01466, EC 4.2.3.1). Catalysed by threonine synthase: Desru_0014, Desru_2641.

Glycine cleavage system (module M00621, complete in this genome)
1. Glycine + Lipoylprotein <=> [Protein]-S8-aminomethyldihydrolipoyllysine + CO2 (R03425, EC 1.4.4.2). Catalysed by glycine cleavage system P protein (glycine dehydrogenase) subunit 1: Desru_3281; glycine cleavage system P protein (glycine dehydrogenase) subunit 2: Desru_3280.
2. [Protein]-S8-aminomethyldihydrolipoyllysine + Tetrahydrofolate <=> Dihydrolipoylprotein + 5,10-Methylenetetrahydrofolate + Ammonia (R04125, EC 2.1.2.10). Catalysed by glycine cleavage system T protein (aminomethyltransferase): Desru_3283.
3. Dihydrolipoylprotein => Lipoylprotein. Dihydrolipoylprotein + NAD+ <=> Lipoylprotein + NADH + H+ (R03815, EC 1.8.1.4). Catalysed by dihydrolipoyl dehydrogenase: Desru_1663, Desru_2485, Desru_3401.
4. From the substrate of step 2: Glycine + Tetrahydrofolate => Ammonia + 5,10-Methylenetetrahydrofolate. Glycine + Tetrahydrofolate + NAD+ <=> 5,10-Methylenetetrahydrofolate + Ammonia + CO2 + NADH + H+ (R01221, EC 1.4.1.27). Catalysed by glycine cleavage system P protein (glycine dehydrogenase) subunit 1: Desru_3281; glycine cleavage system P protein (glycine dehydrogenase) subunit 2: Desru_3280; dihydrolipoyl dehydrogenase: Desru_1663, Desru_2485, Desru_3401; glycine cleavage system T protein (aminomethyltransferase): Desru_3283; glycine cleavage system H protein: Desru_1660, Desru_2481, Desru_3282.

Serine biosynthesis, glycerate-3P => serine (module M00020, partly present)
1. 3-Phospho-D-glycerate <=> 3-Phosphonooxypyruvate. 3-Phospho-D-glycerate + NAD+ <=> 3-Phosphonooxypyruvate + NADH + H+ (R01513, EC 1.1.1.95). Catalysed by D-3-phosphoglycerate dehydrogenase / 2-oxoglutarate reductase: Desru_0022, Desru_2414.
2. 3-Phosphonooxypyruvate <=> O-Phospho-L-serine. Reaction R04173. No gene is listed for this step.
3. O-Phospho-L-serine => L-Serine. O-Phospho-L-serine + H2O <=> L-Serine + Orthophosphate (R00582, EC 3.1.3.3). Catalysed by phosphoserine phosphatase: Desru_1955.

Further reactions
* Glycine <=> L-Serine. 5,10-Methylenetetrahydrofolate + Glycine + H2O <=> Tetrahydrofolate + L-Serine (R00945, EC 2.1.2.1). Catalysed by glycine hydroxymethyltransferase: Desru_3402, Desru_3700.
* L-Serine => Pyruvate. L-Serine <=> Pyruvate + Ammonia (R00220, EC 4.3.1.17, 4.3.1.19). Catalysed by L-serine dehydratase: Desru_2830, Desru_2831; threonine dehydratase: Desru_0166.
* Glycine => N,N-Dimethylglycine. 2 S-Adenosyl-L-methionine + Glycine <=> 2 S-Adenosyl-L-homocysteine + N,N-Dimethylglycine (R10060, EC 2.1.1.156). Catalysed by glycine/sarcosine N-methyltransferase: Desru_3318.
* L-Threonine => 2-Oxobutanoate. L-Threonine <=> 2-Oxobutanoate + Ammonia (R00996, EC 4.3.1.19). Catalysed by threonine dehydratase: Desru_0166.
* L-Serine => Phosphatidylserine. CDP-diacylglycerol + L-Serine <=> CMP + Phosphatidylserine (R01800, EC 2.7.8.8). Catalysed by CDP-diacylglycerol---serine O-phosphatidyltransferase: Desru_2231.
* L-Serine => L-Tryptophan. L-Serine + Indoleglycerol phosphate <=> L-Tryptophan + D-Glyceraldehyde 3-phosphate + H2O (R02722, EC 4.2.1.20). Catalysed by tryptophan synthase alpha chain: Desru_1365; tryptophan synthase beta chain: Desru_1364.
* 2-Phospho-D-glycerate <=> 3-Phospho-D-glycerate (R01518, EC 5.4.2.12). Catalysed by 2,3-bisphosphoglycerate-independent phosphoglycerate mutase: Desru_3596.

Compounds on the reference map, across all species
CO2; Ammonia; Pyruvate; Glycine; Glyoxylate; L-Aspartate; L-Serine; L-Tryptophan; L-Cysteine; Tetrahydrofolate; 2-Oxobutanoate; Choline; 5,10-Methylenetetrahydrofolate; Hydroxypyruvate; L-Threonine; 3-Phospho-D-glycerate; Sarcosine; D-Glycerate; L-Homoserine; Creatine; 5-Aminolevulinate; L-Aspartate 4-semialdehyde; Methylglyoxal; Betaine aldehyde; Guanidinoacetate; 2-Phospho-D-glycerate; Betaine; D-Serine; 1,3-Diaminopropane; O-Phospho-L-serine; N,N-Dimethylglycine; O-Phospho-L-homoserine; [Protein]-S8-aminomethyldihydrolipoyllysine; Aminoacetone; Lipoylprotein; L-Cystathionine; Phosphatidylserine; Dihydrolipoylprotein; 4-Phospho-L-aspartate; (R)-1-Aminopropan-2-ol; 3-Phosphonooxypyruvate; L-2,4-Diaminobutanoate; L-2-Amino-3-oxobutanoic acid; L-Allothreonine; Ectoine; N(gamma)-Acetyldiaminobutyrate; 5-Hydroxyectoine; N(alpha)-Acetyl-L-2,4-diaminobutyrate

Modules complete in this genome
* Threonine biosynthesis, aspartate => homoserine => threonine (M00018)
* Glycine cleavage system (M00621)

Related pathways
* Glycolysis / Gluconeogenesis; Citrate cycle (TCA cycle); Purine metabolism; Alanine, aspartate and glutamate metabolism; Cysteine and methionine metabolism; Valine, leucine and isoleucine biosynthesis; Lysine biosynthesis; Arginine and proline metabolism; D-Amino acid metabolism; Glycerophospholipid metabolism; Pyruvate metabolism; Glyoxylate and dicarboxylate metabolism; Propanoate metabolism; Methane metabolism; Porphyrin metabolism; Sulfur metabolism
